A KEGG organism pathway
Organism: Roseobacter litoralis (Prokaryotes > Bacteria > Alphaproteobacteria > Roseobacter)
Projected from a reference pathway through KEGG orthologs, so not all of it need apply to this organism.

Reaction sequence 1 (genes listed for only part of it)
1. Phosphatidate => CDP-diacylglycerol. CTP + Phosphatidate <=> Diphosphate + CDP-diacylglycerol (R01799, EC 2.7.7.41). Catalysed by phosphatidate cytidylyltransferase: RLO149_c019680.
2. CDP-diacylglycerol => Phosphatidylserine. CDP-diacylglycerol + L-Serine <=> CMP + Phosphatidylserine (R01800, EC 2.7.8.8). Catalysed by CDP-diacylglycerol---serine O-phosphatidyltransferase: RLO149_c008650.
3. Phosphatidylserine => Phosphatidylethanolamine. Reaction R02055. No gene is listed for this step.

Further reactions
* sn-Glycero-3-phosphocholine => sn-Glycerol 3-phosphate + Choline. sn-Glycero-3-phosphocholine + H2O <=> Choline + sn-Glycerol 3-phosphate (R01030, EC 3.1.4.46). Catalysed by glycerophosphoryl diester phosphodiesterase: RLO149_c030160, RLO149_c042780.
* sn-Glycerol 3-phosphate <=> Glycerone phosphate. sn-Glycerol 3-phosphate + NAD+ <=> Glycerone phosphate + NADH + H+ (R00842, EC 1.1.1.94). Catalysed by glycerol-3-phosphate dehydrogenase (NAD(P)+): gpsA (RLO149_c041350).
* 1-Acyl-sn-glycerol 3-phosphate => Phosphatidate. Phosphatidate + CoA <=> 1-Acyl-sn-glycerol 3-phosphate + Acyl-CoA (R02241, EC 2.3.1.51). Catalysed by 1-acyl-sn-glycerol-3-phosphate acyltransferase: RLO149_c031060.
* Glycerone phosphate => sn-Glycerol 1-phosphate. sn-Glycerol 1-phosphate + NAD+ <=> Glycerone phosphate + NADH + H+ (R05679, EC 1.1.1.261). Catalysed by glycerol-1-phosphate dehydrogenase [NAD(P)+]: RLO149_c008500.
* Glycerone phosphate => sn-Glycerol 1-phosphate. sn-Glycerol 1-phosphate + NADP+ <=> Glycerone phosphate + NADPH + H+ (R05680, EC 1.1.1.261). Catalysed by glycerol-1-phosphate dehydrogenase [NAD(P)+]: RLO149_c008500.
* sn-Glycerol 3-phosphate <=> Glycerone phosphate. sn-Glycerol 3-phosphate + NADP+ <=> Glycerone phosphate + NADPH + H+ (R00844, EC 1.1.1.94). Catalysed by glycerol-3-phosphate dehydrogenase (NAD(P)+): gpsA.
* sn-Glycerol 3-phosphate <=> Glycerone phosphate. sn-Glycerol 3-phosphate + FAD <=> Glycerone phosphate + FADH2 (R00848, EC 1.1.5.3). Catalysed by glycerol-3-phosphate dehydrogenase: glpD2 (RLO149_c015570).
* sn-Glycerol 3-phosphate => 1-Acyl-sn-glycerol 3-phosphate. sn-Glycerol 3-phosphate + Acyl-CoA <=> 1-Acyl-sn-glycerol 3-phosphate + CoA (R00851, EC 2.3.1.15). Catalysed by glycerol-3-phosphate O-acyltransferase: RLO149_c030720.
* sn-Glycerol 3-phosphate => CDP-glycerol. CTP + sn-Glycerol 3-phosphate <=> Diphosphate + CDP-glycerol (R00856, EC 2.7.7.39). Catalysed by glycerol-3-phosphate cytidylyltransferase: RLO149_c008660.
* sn-Glycerol 3-phosphate => 1-Acyl-sn-glycerol 3-phosphate. Acyl phosphate + sn-Glycerol 3-phosphate <=> 1-Acyl-sn-glycerol 3-phosphate + Orthophosphate (R12241, EC 2.3.1.275). Catalysed by acyl phosphate:glycerol-3-phosphate acyltransferase: RLO149_c027870.
* sn-Glycero-3-phosphoethanolamine => Ethanolamine + sn-Glycerol 3-phosphate. sn-Glycero-3-phosphoethanolamine + H2O <=> Ethanolamine + sn-Glycerol 3-phosphate (R01470, EC 3.1.4.46). Catalysed by glycerophosphoryl diester phosphodiesterase: RLO149_c030160, RLO149_c042780.
* CDP-diacylglycerol => Phosphatidylglycerophosphate. CDP-diacylglycerol + sn-Glycerol 3-phosphate <=> CMP + Phosphatidylglycerophosphate (R01801, EC 2.7.8.5). Catalysed by CDP-diacylglycerol---glycerol-3-phosphate 3-phosphatidyltransferase: pgsA (RLO149_c003850).
* Phosphatidylglycerophosphate => Phosphatidylglycerol. Phosphatidylglycerophosphate + H2O <=> Phosphatidylglycerol + Orthophosphate (R02029, EC 3.1.3.27). Catalysed by phosphatidylglycerophosphatase A: pgpA (RLO149_c017880).
* CDP-diacylglycerol + Phosphatidylglycerol => Cardiolipin. Phosphatidylglycerol + CDP-diacylglycerol <=> Cardiolipin + CMP (R02030, EC 2.7.8.41). Catalysed by cardiolipin synthase (CMP-forming): pgsA.
* Phosphatidylglycerol => Cardiolipin. 2 Phosphatidylglycerol <=> Cardiolipin + Glycerol (R07390, EC 2.7.8.-). Catalysed by cardiolipin synthase A/B: cls (RLO149_c006130).
* Phosphatidylglycerol => Cardiolipin. Phosphatidylglycerol + Phosphatidylethanolamine <=> Cardiolipin + Ethanolamine (R11062, EC 2.7.8.-). Catalysed by cardiolipin synthase C: RLO149_c011130.

Other genes on the map
* RLO149_c029010: lysophospholipase L2-like protein [K01048; EC 3.1.1.5]

Name of this pathway: Glycerophospholipid metabolism - Roseobacter litoralis
KEGG pathway rli00564
Class: Metabolism > Lipid metabolism
